Thiamine diphosphate biosynthesis in Allostigmatella aurantiaca DW4/3-1

Class: Cofactor biosynthesis. Proteins placed by automatic annotation (unreviewed entries).

Sub-pathway: 4-methyl-5-(2-phosphoethyl)-thiazole from 5-(2-hydroxyethyl)-4-methylthiazole
Step 1 of 1: hydroxyethylthiazole kinase (EC 2.7.1.50). Genes: thiM (STAUR_2962, E3FQR1)
  5-(2-hydroxyethyl)-4-methylthiazole + ATP = 4-methyl-5-(2-phosphooxyethyl)-thiazole + ADP + H(+) [RHEA:24212]

Sub-pathway: thiamine diphosphate from thiamine phosphate
Step 1 of 1: thiamine-phosphate kinase (EC 2.7.4.16). Genes: thiL (STAUR_1217, Q09BH3)
  thiamine phosphate + ATP = thiamine diphosphate + ADP [RHEA:15913]

Not placed at a step:
Member: phosphomethylpyrimidine synthase (EC 4.1.99.17). Genes: thiC (STAUR_4690, Q095T6)
  5-amino-1-(5-phospho-beta-D-ribosyl)imidazole + S-adenosyl-L-methionine = 4-amino-2-methyl-5-(phosphooxymethyl)pyrimidine + CO + 5'-deoxyadenosine + formate + L-methionine + 3 H(+) [RHEA:24840]
Member: thiazole synthase (EC 2.8.1.10). Genes: thiG (STAUR_6964, E3FVZ9)
  [ThiS sulfur-carrier protein]-C-terminal-Gly-aminoethanethioate + 2-iminoacetate + 1-deoxy-D-xylulose 5-phosphate = [ThiS sulfur-carrier protein]-C-terminal Gly-Gly + 2-[(2R,5Z)-2-carboxy-4-methylthiazol-5(2H)-ylidene]ethyl phosphate + 2 H2O + H(+) [RHEA:26297]
Other members. Genes: STAUR_5852 (E3FXK0), thiD (STAUR_0397, Q08P72)
